One subsystem of EMBL GEMs Methylocystis rosea SV97, a genome-scale metabolic model of Methylocystis rosea SV97: 14 reactions and 2 genes.
The model file names no subsystems; reactions are grouped by the subsystem or pathway that their identifiers have in BiGG, VMH, KEGG or MetaCyc, so a group may be only a fragment of its pathway.

- CoA + C10:0-Medium-chain length Polyhydroxyalkanoate. -> (R)-Hydroxydecanoyl-CoA + Medium-chain length Polyhydroxyalkanoate growing. in the cytosol. DPHAPC100, no gene assigned.
- (R)-Hydroxydecanoyl-CoA + Medium-chain length Polyhydroxyalkanoate growing. -> CoA + C10:0-Medium-chain length Polyhydroxyalkanoate. in the cytosol. PHAPC100, encoded by WP_018407079.1 or WP_018409308.1.
- (R)-3-Hydroxydodecanoyl-CoA + Medium-chain length Polyhydroxyalkanoate growing. -> CoA + C12:0-Medium-chain length Polyhydroxyalkanoate. in the cytosol. PHAPC120, encoded by WP_018407079.1 or WP_018409308.1.
- CoA + C12:0-Medium-chain length Polyhydroxyalkanoate. -> (R)-3-Hydroxydodecanoyl-CoA + Medium-chain length Polyhydroxyalkanoate growing. in the cytosol. DPHAPC120, no gene assigned.
- (R)-Hydroxydodecanoyl-5-en-CoA + Medium-chain length Polyhydroxyalkanoate growing. -> CoA + C12:1-Medium-chain length Polyhydroxyalkanoate. in the cytosol. PHAPC121, encoded by WP_018407079.1 or WP_018409308.1.
- CoA + C12:1-Medium-chain length Polyhydroxyalkanoate. -> (R)-Hydroxydodecanoyl-5-en-CoA + Medium-chain length Polyhydroxyalkanoate growing. in the cytosol. DPHAPC121, no gene assigned.
- (R)-3-hydroxytetradecanoyl-coa + Medium-chain length Polyhydroxyalkanoate growing. -> CoA + C14:0-Medium-chain length Polyhydroxyalkanoate. in the cytosol. PHAPC140, encoded by WP_018407079.1 or WP_018409308.1.
- CoA + C14:0-Medium-chain length Polyhydroxyalkanoate. -> (R)-3-hydroxytetradecanoyl-coa + Medium-chain length Polyhydroxyalkanoate growing. in the cytosol. DPHAPC140, no gene assigned.
- (R)-3-hydroxy-cis-myristol-7-eoyl-CoA + Medium-chain length Polyhydroxyalkanoate growing. -> CoA + C14:1-Medium-chain length Polyhydroxyalkanoate. in the cytosol. PHAPC141, encoded by WP_018407079.1 or WP_018409308.1.
- CoA + C14:1-Medium-chain length Polyhydroxyalkanoate. -> (R)-3-hydroxy-cis-myristol-7-eoyl-CoA + Medium-chain length Polyhydroxyalkanoate growing. in the cytosol. DPHAPC141, no gene assigned.
- (R)-Hydroxyhexanoyl-CoA + Medium-chain length Polyhydroxyalkanoate growing. -> CoA + C6:0-Medium-chain length Polyhydroxyalkanoate in the cytosol. PHAPC60, encoded by WP_018407079.1 or WP_018409308.1.
- CoA + C6:0-Medium-chain length Polyhydroxyalkanoate -> (R)-Hydroxyhexanoyl-CoA + Medium-chain length Polyhydroxyalkanoate growing. in the cytosol. DPHAPC60, no gene assigned.
- (R)-Hydroxyoctanoyl-CoA + Medium-chain length Polyhydroxyalkanoate growing. -> CoA + C8:0-Medium-chain length Polyhydroxyalkanoate. in the cytosol. PHAPC80, encoded by WP_018407079.1 or WP_018409308.1.
- CoA + C8:0-Medium-chain length Polyhydroxyalkanoate. -> (R)-Hydroxyoctanoyl-CoA + Medium-chain length Polyhydroxyalkanoate growing. in the cytosol. DPHAPC80, no gene assigned.

Genes: WP_018407079.1, WP_018409308.1

Subsystem: PHAs Metabolism